Pyridoxal 5'-phosphate salvage in Neodrepanis coruscans

Class: Cofactor metabolism. Proteins placed by automatic annotation (unreviewed entries).

Other members. Genes: Pnpo (NEOCOR_R04165, A0A7L2RWK9)
